S-adenosyl-L-methionine biosynthesis in Legionella hackeliae

Class: Amino-acid biosynthesis. Proteins placed by automatic annotation (unreviewed entries).

Sub-pathway: S-adenosyl-L-methionine from L-methionine
Step 1 of 1: methionine adenosyltransferase (EC 2.5.1.6). Genes: metK (LHA_0674, A0A0A8URP6)
  L-methionine + ATP + H2O = S-adenosyl-L-methionine + phosphate + diphosphate [RHEA:21080]
